Carbohydrate-active enzymes of one genome, by CAZy family (locus or protein name [GenBank protein]).
Glycoside Hydrolases (GH) in 74 proteins; GlycosylTransferases (GT) in 41 proteins; Polysaccharide Lyases (PL) in 1 proteins; Carbohydrate Esterases (CE) in 5 proteins; Carbohydrate-Binding Modules (CBM) in 14 proteins

GH2 (2): EBA11_03695 [QBN63827.1]; EBA11_15505 [QBN66815.1]
GH3 (5): EBA11_19450 [QBN66153.1]; EBA11_09440 [QBN64660.1]; EBA11_14430 [QBN66801.1]; EBA11_15510 [QBN65566.1]; EBA11_15095 [QBN65503.1]
GH5 (4): EBA11_00185 [QBN63329.1]; EBA11_00175 [QBN63328.1]; EBA11_09470 [QBN66730.1]; EBA11_00160 [QBN63327.1]
GH5+CBM2 (1): EBA11_03310 [QBN63769.1]
GH5+CBM63 (1): EBA11_03185 [QBN63754.1]
GH6 (1): EBA11_03190 [QBN63755.1]
GH10 (1): EBA11_21575 [QBN66436.1]
GH12 (1): EBA11_17925 [QBN66851.1]
GH13 (3): EBA11_17840 [QBN65914.1]; EBA11_01860 (TreY) [QBN63559.1]; EBA11_00590 (TreS) [QBN63378.1]
GH15 (2): EBA11_16540 [QBN65723.1]; EBA11_20825 [QBN66337.1]
GH18 (1): EBA11_15490 [QBN65565.1]
GH19 (1): EBA11_02725 [QBN63697.1]
GH23 (2): EBA11_18215 [QBN65968.1]; EBA11_12605 [QBN65136.1]
GH23+CBM50 (2): EBA11_05625 [QBN64111.1]; EBA11_08160 [QBN64471.1]
GH28 (2): EBA11_12260 [QBN65083.1]; EBA11_03535 [QBN63804.1]
GH29 (2): EBA11_15485 [QBN65564.1]; EBA11_15240 [QBN65526.1]
GH30 (1): EBA11_04880 [QBN64002.1]
GH33 (1): EBA11_15580 [QBN65577.1]
GH35 (5): EBA11_15555 [QBN65574.1]; EBA11_13115 (fragment) [QBN65205.1]; EBA11_13120 (fragment) [QBN65206.1]; EBA11_13125 (fragment) [QBN65207.1]; EBA11_13110 (fragment) [QBN65204.1]
GH37 (1): EBA11_03250 (TreA) [QBN63762.1]
GH43 (2): EBA11_13075 [QBN65198.1]; EBA11_21605 [QBN66440.1]
GH43+CBM91 (1): EBA11_21495 [QBN66922.1]
GH51 (1): EBA11_16270 [QBN66825.1]
GH67 (1): EBA11_21480 [QBN66425.1]
GH73 (1): EBA11_10475 (FlgJ) [QBN64821.1]
GH77 (1): EBA11_01855 (MalQ) [QBN66600.1]
GH84 (1): EBA11_20065 [QBN66238.1]
GH89 (1): EBA11_03700 [QBN63828.1]
GH92 (1): EBA11_15545 [QBN65573.1]
GH94 (1): EBA11_21285 [QBN66916.1]
GH98+CBM35 (1): EBA11_04380 [QBN63926.1]
GH103 (3): EBA11_20740 [QBN66324.1]; EBA11_21800 [QBN66465.1]; EBA11_03540 (MltB) [QBN63805.1]
GH104 (2): EBA11_19850 (fragment) [QBN66883.1]; EBA11_09200 [QBN64624.1]
GH113 (1): EBA11_17995 [QBN65933.1]
GH115 (1): EBA11_21280 [QBN66394.1]
GH121 (1): EBA11_13080 [QBN65199.1]
GH125 (1): EBA11_15540 [QBN65572.1]
GH144 (1): EBA11_11960 [QBN65036.1]
GH158 (1): EBA11_04220 [QBN63908.1]
GH186 (1): EBA11_21735 [QBN66925.1]
GHnc (3): EBA11_01780 [QBN63547.1]; EBA11_05860 (MltG) [QBN64147.1]; EBA11_03545 [QBN63806.1]
GHnc+GH13 (1): EBA11_00595 [QBN63379.1]
GT2 (11): EBA11_02510 [QBN63660.1]; EBA11_20855 [QBN66342.1]; EBA11_18020 [QBN65937.1]; EBA11_19035 [QBN66096.1]; EBA11_03745 (PgaC) [QBN63836.1]; EBA11_18010 [QBN65935.1]; EBA11_08890 [QBN64579.1]; EBA11_18430 [QBN66001.1]; EBA11_19945 [QBN66223.1]; EBA11_15355 [QBN65541.1]; EBA11_03340 (MdoH) [QBN63772.1]
GT2+GT2 (1): EBA11_10370 [QBN64800.1]
GT2+GTnc (1): EBA11_15690 [QBN65595.1]
GT4 (6): EBA11_08925 [QBN64584.1]; EBA11_05470 [QBN64093.1]; EBA11_17665 [QBN65891.1]; EBA11_13310 [QBN65236.1]; EBA11_08920 [QBN64583.1]; EBA11_18440 (fragment) [QBN66003.1]
GT5 (1): EBA11_01840 (GlgA) [QBN63556.1]
GT9 (1): EBA11_05695 [QBN64120.1]
GT19 (1): EBA11_14655 [QBN65436.1]
GT20 (1): EBA11_16545 (OtsA) [QBN65724.1]
GT25 (1): EBA11_00640 [QBN63388.1]
GT26 (1): EBA11_13285 [QBN66784.1]
GT28 (1): EBA11_04145 (MurG) [QBN63894.1]
GT30 (1): EBA11_17650 [QBN65888.1]
GT32 (1): EBA11_12970 [QBN65187.1]
GT41 (1): EBA11_04930 [QBN64010.1]
GT51 (3): EBA11_17210 [QBN65822.1]; EBA11_15360 [QBN65542.1]; EBA11_15685 (MrcB) [QBN65594.1]
GT70 (1): EBA11_13295 [QBN65233.1]
GT94 (1): EBA11_13305 [QBN65235.1]
GT119 (2): EBA11_04140 (FtsW) [QBN63893.1]; EBA11_03515 (RodA) [QBN63801.1]
GT121 (2): EBA11_02505 [QBN63659.1]; EBA11_17660 [QBN65890.1]
GTnc (2): EBA11_03865 [QBN63851.1]; EBA11_18060 [QBN65942.1]
PL4 (1): EBA11_17915 [QBN65925.1]
CE4+GH153 (1): EBA11_03750 (PgaB) [QBN63837.1]
CE8 (1): EBA11_12250 [QBN65082.1]
CE9 (1): EBA11_03730 (NagA) [QBN63834.1]
CE11 (1): EBA11_04175 [QBN63900.1]
CE20 (1): EBA11_21485 [QBN66426.1]
CBM32 (1): EBA11_11940 [QBN65032.1]
CBM48+GH13 (5): EBA11_00585 (GlgB) [QBN66577.1]; EBA11_01870 (GlgX) [QBN63561.1]; EBA11_16695 (GlgX) [QBN65744.1]; EBA11_01845 [QBN63557.1]; EBA11_01850 (TreZ) [QBN63558.1]
CBM50 (2): EBA11_09095 [QBN64611.1]; EBA11_02480 [QBN63654.1]

Name of this entry: Xanthomonas oryzae pv. oryzae CFBP7337.